Organism: Pisum sativum
Source: MapMan bin assignment (PLAZA 5.0)

Genes assigned to this bin (2):
- Psat6g180000
- Psat6g130440

MapMan bin: Lipid metabolism > lipid degradation > glycerol metabolism > FAD-dependent glycerol-3-phosphate dehydrogenase
Identifier: 5.7.4.4
Parent bin: Lipid metabolism > lipid degradation > glycerol metabolism
